Organism: Taibaiella soli. Proteins placed by automatic annotation (unreviewed entries).

Sub-pathway: L-serine from 3-phospho-D-glycerate
Step 2 of 3: phosphoserine transaminase (EC 2.6.1.52). Genes: serC (DN068_11045, A0A2W2AKX4)
  O-phospho-L-serine + 2-oxoglutarate = 3-phosphooxypyruvate + L-glutamate [RHEA:14329]
  4-(phosphooxy)-L-threonine + 2-oxoglutarate = (R)-3-hydroxy-2-oxo-4-phosphooxybutanoate + L-glutamate [RHEA:16573]

Pathway: L-serine biosynthesis (amino-acid biosynthesis) in Taibaiella soli.
